L-methionine biosynthesis via de novo pathway in Lentibacillus halodurans

Class: Amino-acid biosynthesis. Proteins placed by automatic annotation (unreviewed entries).

Sub-pathway: L-homoserine from L-aspartate
Step 1 of 3: aspartate kinase (EC 2.7.2.4). Genes: SAMN04488072_101221 (A0A1I0V7J9), SAMN04488072_101478 (A0A1I0VJQ4)
  L-aspartate + ATP = 4-phospho-L-aspartate + ADP [RHEA:23776]
Step 2 of 3: aspartate-semialdehyde dehydrogenase (EC 1.2.1.11). Genes: asd (SAMN04488072_101479, A0A1I0VL55)
  L-aspartate 4-semialdehyde + phosphate + NADP(+) = 4-phospho-L-aspartate + NADPH + H(+) [RHEA:24284]
Step 3 of 3: homoserine dehydrogenase (EC 1.1.1.3). Genes: SAMN04488072_106188 (A0A1I0Y1N5)
  L-homoserine + NADP(+) = L-aspartate 4-semialdehyde + NADPH + H(+) [RHEA:15761]

Sub-pathway: O-acetyl-L-homoserine from L-homoserine
Step 1 of 1: homoserine O-acetyltransferase (EC 2.3.1.31). Genes: metAA (SAMN04488072_102201, A0A1I0W6F4)
  L-homoserine + acetyl-CoA = O-acetyl-L-homoserine + CoA [RHEA:13701]
